# Flagellar assembly - Acetobacter senegalensis
KEGG pathway asz02040
Organism: Acetobacter senegalensis (Prokaryotes > Bacteria > Alphaproteobacteria > Acetobacter)
Genes are placed on KEGG's reference pathway by orthology. The organism may not use every step.
Class: Cellular Processes > Cell motility

Genes
ASN_716: hypothetical protein [K02557]
rpoD (ASN_163): RNA polymerase sigma factor RpoD [K03086]
